Pinene, camphor and geraniol degradation - Mycolicibacterium gilvum PYR-GCK
KEGG pathway mgi00907
Organism: Mycolicibacterium gilvum PYR-GCK (Prokaryotes > Bacteria > Actinomycetota > Mycolicibacterium)
Genes are placed on KEGG's reference pathway by orthology. The organism may not use every step.
Class: Metabolism > Metabolism of terpenoids and polyketides

[Reactions]
- 3-Hydroxy-3-(4-methylpent-3-en-1-yl)glutaryl-CoA => 7-Methyl-3-oxo-6-octenoyl-CoA. 3-Hydroxy-3-(4-methylpent-3-en-1-yl)glutaryl-CoA <=> 7-Methyl-3-oxo-6-octenoyl-CoA + Acetate (R08090, EC 4.1.3.4). Catalysed by hydroxymethylglutaryl-CoA lyase: Mflv_4466.
- 7-Methyl-3-oxo-6-octenoyl-CoA => 5-Methylhex-4-enoyl-CoA. 7-Methyl-3-oxo-6-octenoyl-CoA + CoA <=> 5-Methylhex-4-enoyl-CoA + Acetyl-CoA (R08091, EC 2.3.1.16). Catalysed by acetyl-CoA acyltransferase: Mflv_1484, Mflv_1507, Mflv_2025, Mflv_2116, Mflv_2445, Mflv_3782.
- (2E)-5-Methylhexa-2,4-dienoyl-CoA => 3-Hydroxy-5-methylhex-4-enoyl-CoA. (2E)-5-Methylhexa-2,4-dienoyl-CoA + H2O <=> 3-Hydroxy-5-methylhex-4-enoyl-CoA (R08093, EC 4.2.1.17). Catalysed by enoyl-CoA hydratase: Mflv_2036, Mflv_2557, Mflv_3669, Mflv_4270; 3-hydroxyacyl-CoA dehydrogenase / enoyl-CoA hydratase / 3-hydroxybutyryl-CoA epimerase: Mflv_1692.
- 3-Hydroxy-5-methylhex-4-enoyl-CoA => 5-Methyl-3-oxo-4-hexenoyl-CoA. 3-Hydroxy-5-methylhex-4-enoyl-CoA + NAD+ <=> 5-Methyl-3-oxo-4-hexenoyl-CoA + NADH + H+ (R08094, EC 1.1.1.35). Catalysed by 3-hydroxyacyl-CoA dehydrogenase / enoyl-CoA hydratase / 3-hydroxybutyryl-CoA epimerase: Mflv_1692.
- 5-Methyl-3-oxo-4-hexenoyl-CoA => 3-Methylcrotonyl-CoA. 5-Methyl-3-oxo-4-hexenoyl-CoA + CoA <=> 3-Methylcrotonyl-CoA + Acetyl-CoA (R08095, EC 2.3.1.16). Catalysed by acetyl-CoA acyltransferase: Mflv_1484, Mflv_1507, Mflv_2025, Mflv_2116, Mflv_2445, Mflv_3782.
- cis-2-Methyl-5-isopropylhexa-2,5-dienoyl-CoA => 3-Hydroxy-2,6-dimethyl-5-methylene-heptanoyl-CoA. cis-2-Methyl-5-isopropylhexa-2,5-dienoyl-CoA + H2O <=> 3-Hydroxy-2,6-dimethyl-5-methylene-heptanoyl-CoA (R06411, EC 4.2.1.17). Catalysed by enoyl-CoA hydratase: Mflv_2036, Mflv_2557, Mflv_3669, Mflv_4270; 3-hydroxyacyl-CoA dehydrogenase / enoyl-CoA hydratase / 3-hydroxybutyryl-CoA epimerase: Mflv_1692.
- trans-2-Methyl-5-isopropylhexa-2,5-dienoyl-CoA => 3-Hydroxy-2,6-dimethyl-5-methylene-heptanoyl-CoA. trans-2-Methyl-5-isopropylhexa-2,5-dienoyl-CoA + H2O <=> 3-Hydroxy-2,6-dimethyl-5-methylene-heptanoyl-CoA (R06412, EC 4.2.1.17). Catalysed by enoyl-CoA hydratase: Mflv_2036, Mflv_2557, Mflv_3669, Mflv_4270; 3-hydroxyacyl-CoA dehydrogenase / enoyl-CoA hydratase / 3-hydroxybutyryl-CoA epimerase: Mflv_1692.
- Links (R)-(+)-Citronellal and Citronellate. (R)-(+)-Citronellal + NAD+ + H2O <=> Citronellate + NADH + H+ (R08087, EC 1.2.1.-). Catalysed by citronellol/citronellal dehydrogenase: Mflv_2386, Mflv_2396, Mflv_4691.
- Links (S)-(-)-Citronellal and Citronellate. (S)-(-)-Citronellal + NAD+ + H2O <=> Citronellate + NADH + H+ (R08096, EC 1.2.1.-). Catalysed by citronellol/citronellal dehydrogenase: Mflv_2386, Mflv_2396, Mflv_4691.
- Links beta-Citronellol and (R)-(+)-Citronellal. beta-Citronellol + NAD+ <=> (R)-(+)-Citronellal + NADH + H+ (R10125, EC 1.1.1.-). Catalysed by citronellol/citronellal dehydrogenase: Mflv_2386, Mflv_2396, Mflv_4691.
- Links (-)-Citronellol and (S)-(-)-Citronellal. (-)-Citronellol + NAD+ <=> (S)-(-)-Citronellal + NADH + H+ (R10126, EC 1.1.1.-). Catalysed by citronellol/citronellal dehydrogenase: Mflv_2386, Mflv_2396, Mflv_4691.
